Organism: Veronia nyctiphanis. Proteins placed by automatic annotation (unreviewed entries).

Sub-pathway: (S)-allantoin from urate
Step 3 of 3: 2-oxo-4-hydroxy-4-carboxy-5-ureidoimidazoline decarboxylase (EC 4.1.1.97). Genes: uraD (CS022_03695, A0A4Q0YSI0)
  5-hydroxy-2-oxo-4-ureido-2,5-dihydro-1H-imidazole-5-carboxylate + H(+) = (S)-allantoin + CO2 [RHEA:26301]

Pathway: urate degradation (purine metabolism) in Veronia nyctiphanis.
